Carotenoid biosynthesis - Emticicia sp. 21SJ11W-3
KEGG pathway emz00906
Organism: Emticicia sp. 21SJ11W-3 (Prokaryotes > Bacteria > Bacteroidota > Emticicia)
Genes are placed on KEGG's reference pathway by orthology. The organism may not use every step.
Class: Metabolism > Metabolism of terpenoids and polyketides

Zeaxanthin biosynthesis, lycopene => beta-carotene => zeaxanthin (module M01045, complete in this genome):
(1) Lycopene <=> gamma-Carotene (R05341, EC 5.5.1.19). Catalysed by lycopene beta-cyclase: MB380_15455.
(2) gamma-Carotene <=> beta-Carotene (R03824, EC 5.5.1.19). Catalysed by lycopene beta-cyclase: MB380_15455.
(3) beta-Carotene => beta-Cryptoxanthin. beta-Carotene + 2 Reduced ferredoxin + H+ + Oxygen <=> beta-Cryptoxanthin + 2 Oxidized ferredoxin + H2O (R07558, EC 1.14.15.24). Catalysed by beta-carotene 3-hydroxylase: MB380_17380.
(4) beta-Cryptoxanthin => Zeaxanthin. beta-Cryptoxanthin + 2 Reduced ferredoxin + H+ + Oxygen <=> Zeaxanthin + 2 Oxidized ferredoxin + H2O (R07559, EC 1.14.15.24). Catalysed by beta-carotene 3-hydroxylase: MB380_17380.

Lutein biosynthesis, plants, lycopene => lutein (module M01040, partly present):
(1) Lycopene => delta-Carotene. Reaction R06963. No gene is listed for this step.
(2) delta-Carotene <=> alpha-Carotene (R06962, EC 5.5.1.19). Catalysed by lycopene beta-cyclase: MB380_15455.
(3) alpha-Carotene => Zeinoxanthin. alpha-Carotene + 2 Reduced ferredoxin + H+ + Oxygen <=> Zeinoxanthin + 2 Oxidized ferredoxin + H2O (R07530, EC 1.14.15.24). Catalysed by beta-carotene 3-hydroxylase: MB380_17380.
(4) Zeinoxanthin => Lutein. Reaction R07531. No gene is listed for this step.

Further reactions:
  15-cis-Phytoene => all-trans-Phytofluene. 15-cis-Phytoene + Acceptor <=> all-trans-Phytofluene + Reduced acceptor (R09692, EC 1.3.99.28, 1.3.99.29, 1.3.99.31). Catalysed by phytoene desaturase: crtI (MB380_00690).
  all-trans-Phytofluene => all-trans-zeta-Carotene. all-trans-Phytofluene + Acceptor <=> all-trans-zeta-Carotene + Reduced acceptor (R04787, EC 1.3.99.28, 1.3.99.29, 1.3.99.31). Catalysed by phytoene desaturase: crtI.
  all-trans-zeta-Carotene => all-trans-Neurosporene. all-trans-zeta-Carotene + Reduced acceptor + Oxygen <=> all-trans-Neurosporene + 2 H2O + Acceptor (R04798, EC 1.3.99.26, 1.3.99.28, 1.3.99.31). Catalysed by phytoene desaturase: crtI.
  all-trans-Neurosporene => Lycopene. all-trans-Neurosporene + Reduced acceptor + Oxygen <=> Lycopene + Acceptor + 2 H2O (R04800, EC 1.3.99.26, 1.3.99.31). Catalysed by phytoene desaturase: crtI.
  4,4'-Diapophytoene => 4,4'-Diaponeurosporene. 4,4'-Diapophytoene + 3 FAD <=> 4,4'-Diaponeurosporene + 3 FADH2 (R07653, EC 1.3.8.2). Catalysed by 4,4'-diapophytoene desaturase: crtI (MB380_05185).
  Canthaxanthin => Phoenicoxanthin. Canthaxanthin + 2 Reduced ferredoxin + H+ + Oxygen <=> Phoenicoxanthin + 2 Oxidized ferredoxin + H2O (R07568, EC 1.14.15.24). Catalysed by beta-carotene 3-hydroxylase: MB380_17380.
  Phoenicoxanthin => Astaxanthin. Phoenicoxanthin + 2 Reduced ferredoxin + H+ + Oxygen <=> Astaxanthin + 2 Oxidized ferredoxin + H2O (R07572, EC 1.14.15.24). Catalysed by beta-carotene 3-hydroxylase: MB380_17380.
  all-trans-Neurosporene <=> beta-Zeacarotene (R04801, EC 5.5.1.19). Catalysed by lycopene beta-cyclase: MB380_15455.
  beta-Zeacarotene <=> 7,8-Dihydro-beta-carotene (R07856, EC 5.5.1.19). Catalysed by lycopene beta-cyclase: MB380_15455.
  4,4'-Diaponeurosporene => 4,4'-Diapolycopene. 4,4'-Diaponeurosporene + FAD <=> 4,4'-Diapolycopene + FADH2 (R09746, EC 1.3.8.2). Catalysed by 4,4'-diapophytoene desaturase: crtI.
  alpha-Cryptoxanthin => Lutein. alpha-Cryptoxanthin + 2 Reduced ferredoxin + H+ + Oxygen <=> Lutein + 2 Oxidized ferredoxin + H2O (R07851, EC 1.14.15.24). Catalysed by beta-carotene 3-hydroxylase: MB380_17380.
  Echinenone => 3'-Hydroxyechinenone. Echinenone + 2 Reduced ferredoxin + H+ + Oxygen <=> 3'-Hydroxyechinenone + 2 Oxidized ferredoxin + H2O (R07561, EC 1.14.15.24). Catalysed by beta-carotene 3-hydroxylase: MB380_17380.
  3'-Hydroxyechinenone => Adonixanthin. 3'-Hydroxyechinenone + 2 Reduced ferredoxin + H+ + Oxygen <=> Adonixanthin + 2 Oxidized ferredoxin + H2O (R07569, EC 1.14.15.24). Catalysed by beta-carotene 3-hydroxylase: MB380_17380.
  Echinenone => 3-Hydroxyechinenone. Echinenone + 2 Reduced ferredoxin + H+ + Oxygen <=> 3-Hydroxyechinenone + 2 Oxidized ferredoxin + H2O (R07562, EC 1.14.15.24). Catalysed by beta-carotene 3-hydroxylase: MB380_17380.
  3-Hydroxyechinenone => Adonixanthin. 3-Hydroxyechinenone + 2 Reduced ferredoxin + H+ + Oxygen <=> Adonixanthin + 2 Oxidized ferredoxin + H2O (R07570, EC 1.14.15.24). Catalysed by beta-carotene 3-hydroxylase: MB380_17380.

Modules complete in this genome:
  Zeaxanthin biosynthesis, lycopene => beta-carotene => zeaxanthin (M01045)
